Cellular respiration > oxidative phosphorylation > alternative NAD(P)H dehydrogenase activities > mitochondrial uncoupling protein (PUMP)
Oryza alta, MapMan bin assignment (PLAZA 5.0)

Identifier: 2.4.2.3
Parent bin: Cellular respiration > oxidative phosphorylation > alternative NAD(P)H dehydrogenase activities

Genes assigned to this bin (4):
- GWHGAZTO007221
- GWHGAZTO013239
- GWHGAZTO059529
- GWHGAZTO065234
